EMBL GEMs Pseudodesulfovibrio piezophilus C1TLV30 type strain C1TLV30: genome-scale metabolic model of Pseudodesulfovibrio piezophilus C1TLV30 type strain C1TLV30
Built automatically with CarveMe from the RefSeq genome (Machado et al. 2018, PMID 30192979).

The model has 1381 reactions, 1034 metabolites and 686 genes. Metabolites by compartment: cytosol 752, periplasm 165, extracellular space 117.
The model file names no subsystems; reactions are grouped by the subsystem or pathway that their identifiers have in BiGG, VMH, KEGG or MetaCyc, so a group may be only a fragment of its pathway.

Subsystems (reactions, genes):
- Cell Envelope Biosynthesis: 124, 38
- Exchange and demand reactions: 121, 0
- Glycerophospholipid metabolism: 118, 17
- Cofactor and Prosthetic Group Biosynthesis: 110, 91
- Transport, Inner Membrane: 99, 41
- Nucleotide Salvage Pathway: 82, 51
- Transport, Outer Membrane Porin: 55, 4
- Lipopolysaccharide Biosynthesis / Recycling: 50, 28
- Alternate Carbon Metabolism: 47, 53
- Transport: 45, 56
- Inorganic Ion Transport and Metabolism: 33, 20
- Membrane Lipid Metabolism: 29, 5
- Transport, extracellular: 28, 20
- Murein Recycling: 26, 13
- Arginine and proline metabolism: 26, 24
- Purine and Pyrimidine Biosynthesis: 22, 28
- Tyrosine, Tryptophan, and Phenylalanine Metabolism: 22, 27
- Transport, Outer Membrane: 18, 8
- Glycolysis / Gluconeogenesis: 18, 26
- Methionine Metabolism: 17, 10
- Valine, leucine, and isoleucine metabolism: 16, 16
- Reactions with no subsystem: 16, 17
- Amino Acid Metabolism: 13, 10
- Threonine and Lysine Metabolism: 12, 15
- Amino acids and related molecules: 11, 7
- Pentose phosphate pathway: 11, 8
- Folate Metabolism: 10, 6
- Vitamins and Cofactor Biosynthesis: 10, 9
- Citric Acid Cycle: 9, 11
- Histidine metabolism: 9, 9
- Glycine and Serine Metabolism: 9, 7
- Murein Biosynthesis: 9, 3
- Cysteine Metabolism: 8, 15
- Energy Metabolism: 8, 12
- Oxidative Phosphorylation: 8, 12
- Alanine and Aspartate Metabolism: 7, 14
- Nitrogen metabolism: 7, 5
- Pyruvate metabolism: 6, 10
- Nucleotide Metabolism: 6, 6
- Lysine metabolism: 6, 3
- NAD Metabolism: 6, 3
- TCA cycle: 5, 6
- Anaplerotic Reactions: 5, 6
- Nucleotides: 4, 2
- Butanoate metabolism: 4, 4
- Glutamate metabolism: 4, 5
- Riboflavin metabolism: 3, 2
- Nucleotides and nucleic acids: 3, 1
- Pyrimidine metabolism: 3, 2
- Fatty acid activation: 3, 2
- Fatty Acid Metabolism: 3, 0
- Starch and sucrose metabolism: 3, 0
- Central Metabolism: 3, 5
- Purine synthesis: 2, 1
- Tryptophan metabolism: 2, 5
- Carbohydrates and related molecules: 2, 1
- Aromatic Compounds Degradation, Toluene Pathway: 2, 0
- Membrane bioenergetics: 2, 1
- Glyoxylate and dicarboxylate metabolism: 2, 2
- Methylglyoxal Metabolism: 2, 3
- Biomass and maintenance functions: 2, 2
- Glycine, serine, alanine, and threonine metabolism: 2, 2
- Aminosugars metabolism: 1, 0
- Carbohydrate Metabolism: 1, 0
- Vitamins & Cofactor Biosynthesis: 1, 1
- Propanoate metabolism: 1, 2
- Alternate Carbon, Butanediol Metabolism: 1, 4
- Pyruvate Met: 1, 2
- Thiamine metabolism: 1, 0
- IMP Biosynthesis: 1, 1
- Glycerolipid metabolism: 1, 1
- Ubiquinone Biosynthesis: 1, 1
- Glycine, serine and threonine metabolism: 1, 1
- Alternate Carbon and Nitrogen source, Amines and Polyamines Metabolism: 1, 1
- Other Amino Acid Metabolism: 1, 2
- Purine metabolism: 1, 0
- Pyrimidine catabolism: 1, 1
- Fatty Acid Degradation: 1, 2
- Fructose and mannose metabolism: 1, 1
- Methane metabolism: 1, 3
- Wood Ljungadhl Pathway: 1, 1
- Photosynthesis: 1, 0
- Glyoxylate Metabolism: 1, 1
- Calvin cycle/Pentose phosphate pathway: 1, 0
- Channel-type facilitator: 1, 1
- Inositol phosphate metabolism: 1, 1
- Other: 1, 0
- Nitrite metabolism: 1, 1
- Folate biosynthesis: 1, 0
- Aromatic Acid Breakdown: 1, 1
- SUCC transport: 1, 1
- Lipopolysaccharide biosynthesis: 1, 1
- Cofactor and Prosthetic Group Metabolism: 1, 2
- ATP-driven transport: 1, 5
- UREA CYCLE: 1, 0

Biomass reaction Biomass reaction: 0.000215957 10-Formyltetrahydrofolate + 0.497466 L-Alanine + 0.000215957 S-Adenosyl-L-methionine + 0.286451 L-Arginine + 0.233442 L-Asparagine + 0.233442 L-Aspartate + 52.4155 ATP + 0.00504062 Calcium + 0.00504062 Chloride + 0.000557809 Coenzyme A + 9.68419e-05 Co2+ + 0.129292 CTP + 0.000686609 Cu2+ + 0.0886878 L-Cysteine + 0.0253397 DATP + 0.0261638 DCTP + 0.0261638 DGTP + 0.0253397 DTTP + 0.000215957 Flavin adenine dinucleotide oxidized + 0.00650293 Fe2+ + 0.00756142 Fe3+ + 0.254849 L-Glutamine + 0.254849 L-Glutamate + 0.59329 Glycine + 0.208303 GTP + 47.0666 H2O + 0.0917461 L-Histidine + 0.281354 L-Isoleucine + 0.189029 Potassium + 0.436303 L-Leucine + 0.332324 L-Lysine + 0.148832 L-Methionine + 0.00840103 Magnesium + 0.000215957 5,10-Methylenetetrahydrofolate + 0.000669178 Mn2+ + 9.68419e-05 Menaquinol 8 + 0.00177318 Nicotinamide adenine dinucleotide + 0.000432883 Nicotinamide adenine dinucleotide phosphate + 0.179414 L-Phenylalanine + 0.214074 L-Proline + 0.000215957 Pyridoxal 5'-phosphate + 0.000215957 Riboflavin + 0.208977 L-Serine + 0.004201 Sulfate + 0.000215957 5,6,7,8-Tetrahydrofolate + 0.000215957 Thiamine diphosphate + 0.245675 L-Threonine + 0.0550478 L-Tryptophan + 0.133541 L-Tyrosine + 0.0968419 Undecaprenyl-diphospho-N-acetylmuramoyl-(N-acetylglucosamine)-L-ala-D-glu-meso-2,6-diaminopimeloyl-D-ala-D-ala + 0.139553 UTP + 0.409798 L-Valine + 0.000330231 Zinc => 52.2462 ADP + 52.2462 H+ + 52.242 Phosphate + 0.749462 Diphosphate